One subsystem of EMBL GEMs Trabulsiella odontotermitis TbO2 3, a genome-scale metabolic model of Trabulsiella odontotermitis TbO2 3: 9 reactions and 9 genes.
The model file names no subsystems; reactions are grouped by the subsystem or pathway that their identifiers have in BiGG, VMH, KEGG or MetaCyc, so a group may be only a fragment of its pathway.

- Glycolaldehyde + H2O + NAD+ => Glycolate + 2 H+ + NADH in the cytosol. Glycolaldehyde dehydrogenase (EC 1.2.1.21), no gene assigned.
- 5-Formyltetrahydrofolate + H+ => H2O + 5,10-Methenyltetrahydrofolate in the cytosol. Aminomethyltransferase (EC 2.1.2.10), encoded by WP_054177481.1.
- H2O + 5,10-Methenyltetrahydrofolate <=> 10-Formyltetrahydrofolate + H+ in the cytosol. Methenyltetrahydrofolate cyclohydrolase (EC 3.5.4.9), encoded by WP_054180391.1.
- 10-Formyltetrahydrofolate + H2O => Formate + H+ + 5,6,7,8-Tetrahydrofolate in the cytosol. Formyltetrahydrofolate deformylase (EC 3.5.1.10), encoded by WP_054180843.1.
- Glycine + NAD+ + 5,6,7,8-Tetrahydrofolate => CO2 + 5,10-Methylenetetrahydrofolate + NADH + Ammonium in the cytosol. Glycine Cleavage System (EC 2.1.2.10), encoded by WP_054177486.1 and WP_054177487.1 and WP_054177488.1 and WP_054178459.1.
- 5,10-Methylenetetrahydrofolate + NADP+ <=> 5,10-Methenyltetrahydrofolate + NADPH in the cytosol. Methylenetetrahydrofolate dehydrogenase (NADP) (EC 1.5.1.5), encoded by WP_054180391.1.
- H2O + 5,10-Methenyltetrahydrofolate => 5-Formyltetrahydrofolate + H+ in the cytosol. Tetrahydrofolate aminomethyltransferase (EC 2.1.2.10), encoded by WP_054179396.1.
- 2 H+ + 5,10-Methylenetetrahydrofolate + NADH => 5-Methyltetrahydrofolate + NAD+ in the cytosol. 5,10-methylenetetrahydrofolate reductase (NADH) (EC 1.5.1.20), encoded by WP_054180907.1.
- H+ + 5,10-Methylenetetrahydrofolate + NADH => 5-Methyltetrahydrofolate + NAD+ in the cytosol. 5,10-methylenetetrahydrofolate reductase (NADH) (EC 1.5.1.20), encoded by WP_054180907.1.

Genes: WP_054177481.1, WP_054180843.1, WP_054177486.1, WP_054177487.1, WP_054177488.1, WP_054178459.1, WP_054180391.1, WP_054180907.1, WP_054179396.1

Subsystem: Folate Metabolism